Cationic antimicrobial peptide (CAMP) resistance - Planococcus halocryophilus
KEGG pathway phc01503
Organism: Planococcus halocryophilus (Prokaryotes > Bacteria > Bacilli > Planococcus)
Projected from a reference pathway through KEGG orthologs, so not all of it need apply to this organism.
Class: Human Diseases > Drug resistance: antimicrobial

Cationic antimicrobial peptides (CAMPs) play an important role in host defense against microbial infection and are key components of the innate immune response. These are found among all classes of life ranging from prokaryotes to humans. In addition to the natural peptides, thousands of synthetic variants have been produced. CAMPs weaken the integrity of the bacterial inner and outer membranes and subsequently kill bacterial cells. On the other hand, bacteria have developed a number of mechanisms against CAMPs. These resistance mechanisms include decreased affinity to CAMPs by substitution of anionic cell surface constituents with cationic molecules; biosynthesis and crosslinking of cell envelope components; external trapping mechanisms that bind or neutralize the CAMPs by direct secretion of proteins, or the release of CAMPs binding molecules from the host cell surface; membrane efflux pumps; and production of peptidases.

Genes
- BBI08_00940: N-acetylmuramoyl-L-alanine amidase [K01448; EC 3.5.1.28]
- BBI08_02850: N-acetylmuramoyl-L-alanine amidase [K01448; EC 3.5.1.28]
- BBI08_09055: N-acetylmuramoyl-L-alanine amidase [K01448; EC 3.5.1.28]
- BBI08_07590: MFS transporter [K18138]
